Organism: Myxacorys almedinensis A. Proteins placed by automatic annotation (unreviewed entries).

Sub-pathway: sucrose from D-fructose 6-phosphate and UDP-alpha-D-glucose
Step 2 of 2: sucrose-phosphate phosphatase (EC 3.1.3.24). Genes: GS601_10845 (A0A8J7Z448)
  sucrose 6(F)-phosphate + H2O = sucrose + phosphate [RHEA:19289]

Pathway: sucrose biosynthesis (glycan biosynthesis) in Myxacorys almedinensis A.
